Cell wall organisation > lignin > monolignol conjugation and polymerization > p-coumaroyl-CoA:monolignol transferase (PMT)
Oryza sativa Japonica Group, MapMan bin assignment (MapMan store resource 541)

Identifier: 21.6.2.1
Parent bin: Cell wall organisation > lignin > monolignol conjugation and polymerization

Genes assigned to this bin (3):
- LOC4325160 (acyl transferase 4-like)
- LOC4337739 (acyl transferase 4-like)
- LOC4338283 (acyl transferase 5-like)
